Lipid metabolism > fatty acid metabolism > plastidial fatty acid synthase (ptFAS) system > termination of fatty acid chains > oleoyl-ACP thioesterase (FATA)
Physcomitrium patens, MapMan bin assignment (MapMan store resource 542)

Identifier: 5.1.4.7.1
Parent bin: Lipid metabolism > fatty acid metabolism > plastidial fatty acid synthase (ptFAS) system > termination of fatty acid chains

Genes assigned to this bin (1):
- pp3c25_14890v3.1
